A KEGG organism pathway
Organism: Roseobacter ponti (Prokaryotes > Bacteria > Alphaproteobacteria > Roseobacter)
Projected from a reference pathway through KEGG orthologs, so not all of it need apply to this organism.

Reaction sequence 1 (genes listed for only part of it)
1. D-Glucose 1-phosphate => UDP-glucose. UTP + D-Glucose 1-phosphate <=> Diphosphate + UDP-glucose (R00289, EC 2.7.7.9). Catalysed by UTP--glucose-1-phosphate uridylyltransferase: galU (G3256_00670), G3256_10740.
2. UDP-glucose => Amylose. Reaction R00292. No gene is listed for this step.
3. From the substrate of step 1: D-Glucose 1-phosphate => ADP-glucose. ATP + D-Glucose 1-phosphate <=> Diphosphate + ADP-glucose (R00948, EC 2.7.7.27). Catalysed by glucose-1-phosphate adenylyltransferase: glgC (G3256_11365).
4. ADP-glucose => Amylose. ADP-glucose + Amylose <=> ADP + Amylose (R02421, EC 2.4.1.21). Catalysed by starch synthase: glgA (G3256_11360).
5. Amylose <=> Starch (R02110, EC 2.4.1.18). Catalysed by 1,4-alpha-glucan branching enzyme: glgB (G3256_11370), glgB (G3256_11780).

Reaction sequence 2
1. Starch => D-Glucose 1-phosphate. Starch + Orthophosphate <=> Amylose + D-Glucose 1-phosphate (R02111, EC 2.4.1.1). Catalysed by glycogen phosphorylase: G3256_11375; 4-alpha-glucanotransferase: malQ (G3256_11350).
2. D-Glucose 1-phosphate <=> D-Glucose 6-phosphate (R08639, EC 5.4.2.2). Catalysed by phosphoglucomutase: G3256_11345.

Further reactions
  Starch => Maltodextrin. Starch + n H2O <=> (n+1) Maltodextrin (R11261, EC 3.2.1.68). Catalysed by isoamylase: glgX (G3256_11355).
  D-Glucose => D-Glucose 6-phosphate. ATP + D-Glucose <=> ADP + D-Glucose 6-phosphate (R00299, EC 2.7.1.2). Catalysed by glucokinase: G3256_11300.
  D-Glucose 6-phosphate <=> D-Fructose 6-phosphate (R00771, EC 5.3.1.9). Catalysed by glucose-6-phosphate isomerase: pgi (G3256_08970).
  Cellobiose => D-Glucose. Cellobiose + H2O <=> 2 D-Glucose (R00306, EC 3.2.1.21). Catalysed by beta-glucosidase: G3256_10820.
  Cellodextrin => Cellobiose + D-Glucose. Cellodextrin + (n-2) H2O <=> (n-2) D-Glucose + Cellobiose (R02887, EC 3.2.1.21). Catalysed by beta-glucosidase: G3256_10820.
  Maltose => D-Glucose. Maltose + H2O <=> 2 D-Glucose (R00028, EC 3.2.1.20). Catalysed by alpha-glucosidase: G3256_10735, G3256_10795.
  Maltose => D-Glucose + Amylose. Amylose + n D-Glucose <=> n Maltose (R05196, EC 2.4.1.25). Catalysed by 4-alpha-glucanotransferase: malQ.
  Sucrose => D-Glucose + D-Fructose. Sucrose + H2O <=> D-Fructose + D-Glucose (R00801, EC 3.2.1.20). Catalysed by alpha-glucosidase: G3256_10735, G3256_10795.
  D-Fructose => D-Fructose 6-phosphate. ATP + D-Fructose <=> ADP + D-Fructose 6-phosphate (R00760, EC 2.7.1.4). Catalysed by fructokinase: G3256_11380.
  beta-D-Glucoside => D-Glucose. beta-D-Glucoside + H2O <=> D-Glucose + ROH (R03527, EC 3.2.1.21). Catalysed by beta-glucosidase: G3256_10820.

Compounds on the reference map, across all species
UDP-glucose; D-Glucose; D-Fructose 6-phosphate; Sucrose; D-Glucose 6-phosphate; D-Fructose; D-Glucose 1-phosphate; Cellobiose; Maltose; Isomaltose; Starch; Dextran; GDP-glucose; ADP-glucose; CDP-glucose; beta-D-Glucose 1-phosphate; alpha,alpha'-Trehalose 6-phosphate; Amylose; Dextrin; Cellulose; beta-D-Glucoside; 1,3-beta-D-Glucan; Cyclomaltodextrin; alpha,alpha-Trehalose; alpha-D-Glucose 1,6-bisphosphate; Levanbiose; Cellodextrin; Maltodextrin; Sucrose 6'-phosphate; Maltose 6'-phosphate; (2,1-beta-D-Fructosyl)n; 6-Phospho-beta-D-glucosyl-(1,4)-D-glucose; 3-Ketosucrose; Levan; 1-alpha-D-[(1->4)-alpha-D-Glucosyl](n-1)-alpha-D-glucopyranoside; Sucrose 6-phosphate; alpha-Maltose 1-phosphate

The pathway described above: Starch and sucrose metabolism - Roseobacter ponti
KEGG pathway rpon00500
Class: Metabolism > Carbohydrate metabolism

Modules complete in this genome
  Glycogen biosynthesis, glucose-1P => glycogen/starch (M00854)

Related pathways
  Glycolysis / Gluconeogenesis; Mycolic acid biosynthesis; Amino sugar and nucleotide sugar metabolism
